# Cell wall organisation > hemicellulose > arabinogalactan > biosynthesis > beta-1,3-arabinofuranosyltransferase (RAY)

Organism: Arabidopsis thaliana
Source: MapMan bin assignment (MapMan store resource 532)

Genes assigned to this bin (1):
- AT1G70630 (Nucleotide-diphospho-sugar transferase family protein)

Identifier: 21.2.5.1.4
Parent bin: Cell wall organisation > hemicellulose > arabinogalactan > biosynthesis
